One subsystem of AGORA2 Enterobacter ludwigii UW5, a genome-scale metabolic model of Enterobacter ludwigii UW5, version 2.01: 145 reactions and 16 genes (part 1 of 2).

1. enoyl-[acyl-carrier-protein] reductase (NADH) (n-C10:0), EC 1.3.1.9
   H+ + NADH + trans-Dec-2-enoyl-[acyl-carrier protein] -> Decanoyl-ACP (n-C10:0ACP) + NAD+  (cytosol)
   Genes: Enterobacter_ludwigii_UW5__.RAST.CDS.2932

2. 3-oxoacyl-[acyl-carrier-protein] synthase (n-C12:0), EC 2.3.1.41
   Decanoyl-ACP (n-C10:0ACP) + H+ + Malonyl-[acyl-carrier protein] -> 3-Oxododecanoyl-[acyl-carrier protein] + acyl carrier protein + CO2  (cytosol)
   Genes: (Enterobacter_ludwigii_UW5__.RAST.CDS.2152 and Enterobacter_ludwigii_UW5__.RAST.CDS.2148) or Enterobacter_ludwigii_UW5__.RAST.CDS.3724

3. 3-oxoacyl-[acyl-carrier-protein] reductase (n-C12:0), EC 1.1.1.100
   3-Oxododecanoyl-[acyl-carrier protein] + H+ + NADPH <-> (R)-3-Hydroxydodecanoyl-[acyl-carrier protein] + NADP+  (cytosol)
   Genes: Enterobacter_ludwigii_UW5__.RAST.CDS.2799 or Enterobacter_ludwigii_UW5__.RAST.CDS.2578 or Enterobacter_ludwigii_UW5__.RAST.CDS.2672 or Enterobacter_ludwigii_UW5__.RAST.CDS.2150 or Enterobacter_ludwigii_UW5__.RAST.CDS.1567 or Enterobacter_ludwigii_UW5__.RAST.CDS.3995 or Enterobacter_ludwigii_UW5__.RAST.CDS.1545 or Enterobacter_ludwigii_UW5__.RAST.CDS.2993

4. Fatty-acyl-ACP synthase (n-C14:0ACP), reversed
   acyl carrier protein + CO2 + H2O + Myristoyl-ACP (n-C14:0ACP) + 2 NADP+ -> Dodecanoyl-ACP (n-C12:0ACP) + 3 H+ + Malonyl-[acyl-carrier protein] + 2 NADPH  (cytosol)

5. 3-oxoacyl-[acyl-carrier-protein] synthase (n-C14:0), EC 2.3.1.41
   Dodecanoyl-ACP (n-C12:0ACP) + H+ + Malonyl-[acyl-carrier protein] -> 3-Oxotetradecanoyl-[acyl-carrier protein] + acyl carrier protein + CO2  (cytosol)
   Genes: (Enterobacter_ludwigii_UW5__.RAST.CDS.2152 and Enterobacter_ludwigii_UW5__.RAST.CDS.2148) or Enterobacter_ludwigii_UW5__.RAST.CDS.3724

6. 3-oxoacyl-[acyl-carrier-protein] reductase (n-C14:0), EC 1.1.1.100
   3-Oxotetradecanoyl-[acyl-carrier protein] + H+ + NADPH <-> (R)-3-Hydroxytetradecanoyl-[acyl-carrier protein] + NADP+  (cytosol)
   Genes: Enterobacter_ludwigii_UW5__.RAST.CDS.2799 or Enterobacter_ludwigii_UW5__.RAST.CDS.2578 or Enterobacter_ludwigii_UW5__.RAST.CDS.1567 or Enterobacter_ludwigii_UW5__.RAST.CDS.2672 or Enterobacter_ludwigii_UW5__.RAST.CDS.2150 or Enterobacter_ludwigii_UW5__.RAST.CDS.2993 or Enterobacter_ludwigii_UW5__.RAST.CDS.1545 or Enterobacter_ludwigii_UW5__.RAST.CDS.3995

7. 3-oxoacyl-[acyl-carrier-protein] synthase (n-C10:0), EC 2.3.1.41
   H+ + Malonyl-[acyl-carrier protein] + Octanoyl-ACP (n-C8:0ACP) -> 3-Oxodecanoyl-[acyl-carrier protein] + acyl carrier protein + CO2  (cytosol)
   Genes: (Enterobacter_ludwigii_UW5__.RAST.CDS.2152 and Enterobacter_ludwigii_UW5__.RAST.CDS.2148) or Enterobacter_ludwigii_UW5__.RAST.CDS.3724

8. 3-oxoacyl-[acyl-carrier-protein] reductase (n-C10:0), EC 1.1.1.100
   3-Oxodecanoyl-[acyl-carrier protein] + H+ + NADPH <-> (R)-3-Hydroxydecanoyl-[acyl-carrier protein] + NADP+  (cytosol)
   Genes: Enterobacter_ludwigii_UW5__.RAST.CDS.1567 or Enterobacter_ludwigii_UW5__.RAST.CDS.2672 or Enterobacter_ludwigii_UW5__.RAST.CDS.2150 or Enterobacter_ludwigii_UW5__.RAST.CDS.1545 or Enterobacter_ludwigii_UW5__.RAST.CDS.2993 or Enterobacter_ludwigii_UW5__.RAST.CDS.3995 or Enterobacter_ludwigii_UW5__.RAST.CDS.2799 or Enterobacter_ludwigii_UW5__.RAST.CDS.2578

9. 10-methyl-undecanoyl-ACPmalonyl-[acyl-carrier-protein] C-acyltransferase (decarboxylating), EC 2.3.1.41
   10-methyl-undecanoyl-ACP + H+ + Malonyl-[acyl-carrier protein] -> 12-methyl-3-oxo-tridecanoyl-ACP + acyl carrier protein + CO2  (cytosol)
   Genes: Enterobacter_ludwigii_UW5__.RAST.CDS.2152 and Enterobacter_ludwigii_UW5__.RAST.CDS.2148

10. 12-methyl-3-oxo-tridecanoyl-ACPNADP+ oxidoreductase, EC 1.1.1.100
   12-methyl-3-oxo-tridecanoyl-ACP + H+ + NADPH <-> 12-methyl-3-hydroxy-tridecanoyl-ACP + NADP+  (cytosol)
   Genes: Enterobacter_ludwigii_UW5__.RAST.CDS.2578 or Enterobacter_ludwigii_UW5__.RAST.CDS.2799 or Enterobacter_ludwigii_UW5__.RAST.CDS.3995 or Enterobacter_ludwigii_UW5__.RAST.CDS.2993 or Enterobacter_ludwigii_UW5__.RAST.CDS.1545 or Enterobacter_ludwigii_UW5__.RAST.CDS.2150 or Enterobacter_ludwigii_UW5__.RAST.CDS.2672 or Enterobacter_ludwigii_UW5__.RAST.CDS.1567

11. 10-methyl-dodecanoyl-ACPmalonyl-[acyl-carrier-protein] C-acyltransferase (decarboxylating), EC 2.3.1.41
   10-methyl-dodecanoyl-ACP + H+ + Malonyl-[acyl-carrier protein] -> 12-methyl-3-oxo-tetra-decanoyl-ACP + acyl carrier protein + CO2  (cytosol)
   Genes: Enterobacter_ludwigii_UW5__.RAST.CDS.2148 and Enterobacter_ludwigii_UW5__.RAST.CDS.2152

12. 12-methyl-3-oxo-tetra-decanoyl-ACPNADP+ oxidoreductase, EC 1.1.1.100
   12-methyl-3-oxo-tetra-decanoyl-ACP + H+ + NADPH <-> 12-methyl-3-hydroxy-tetra-decanoyl-ACP + NADP+  (cytosol)
   Genes: Enterobacter_ludwigii_UW5__.RAST.CDS.2993 or Enterobacter_ludwigii_UW5__.RAST.CDS.1545 or Enterobacter_ludwigii_UW5__.RAST.CDS.3995 or Enterobacter_ludwigii_UW5__.RAST.CDS.1567 or Enterobacter_ludwigii_UW5__.RAST.CDS.2672 or Enterobacter_ludwigii_UW5__.RAST.CDS.2150 or Enterobacter_ludwigii_UW5__.RAST.CDS.2578 or Enterobacter_ludwigii_UW5__.RAST.CDS.2799

13. 12-methyl-3-hydroxy-tetra-decanoyl-ACP hydro-lyase, EC 4.2.1.59
   12-methyl-3-hydroxy-tetra-decanoyl-ACP -> 12-methyl-trans-tetra-dec-2-enoyl-ACP + H2O  (cytosol)

14. 12mtmrs2eACP[c][e]:nad[c]P+ oxidoreductase (A-specific), EC 1.3.1.10
   12-methyl-trans-tetra-dec-2-enoyl-ACP + H+ + NADPH -> 12-methyl-tetra-decanoyl-ACP + NADP+  (cytosol)
   Genes: Enterobacter_ludwigii_UW5__.RAST.CDS.2576

15. 12-methyl-tetra-decanoyl-ACPmalonyl-[acyl-carrier-protein] C-acyltransferase (decarboxylating), EC 2.3.1.41
   12-methyl-tetra-decanoyl-ACP + H+ + Malonyl-[acyl-carrier protein] -> 14-methyl-3-oxo-hexa-decanoyl-ACP + acyl carrier protein + CO2  (cytosol)
   Genes: Enterobacter_ludwigii_UW5__.RAST.CDS.2148 and Enterobacter_ludwigii_UW5__.RAST.CDS.2152

16. 14-methyl-3-oxo-hexa-decanoyl-ACPNADP+ oxidoreductase, EC 1.1.1.100
   14-methyl-3-oxo-hexa-decanoyl-ACP + H+ + NADPH <-> 14-methyl-3-hydroxy-hexa-decanoyl-ACP + NADP+  (cytosol)
   Genes: Enterobacter_ludwigii_UW5__.RAST.CDS.2578 or Enterobacter_ludwigii_UW5__.RAST.CDS.2799 or Enterobacter_ludwigii_UW5__.RAST.CDS.3995 or Enterobacter_ludwigii_UW5__.RAST.CDS.1545 or Enterobacter_ludwigii_UW5__.RAST.CDS.2993 or Enterobacter_ludwigii_UW5__.RAST.CDS.2672 or Enterobacter_ludwigii_UW5__.RAST.CDS.2150 or Enterobacter_ludwigii_UW5__.RAST.CDS.1567

17. 14-methyl-3-hydroxy-hexa-decanoyl-ACP hydro-lyase, EC 4.2.1.59
   14-methyl-3-hydroxy-hexa-decanoyl-ACP -> 14-methyl-trans-hexa-dec-2-enoyl-ACP + H2O  (cytosol)

18. 14mtpalm2eACP[c][e]:nad[c]P+ oxidoreductase (A-specific), EC 1.3.1.10
   14-methyl-trans-hexa-dec-2-enoyl-ACP + H+ + NADPH -> 14-methyl-hexa-decanoyl-ACP + NADP+  (cytosol)
   Genes: Enterobacter_ludwigii_UW5__.RAST.CDS.2576

19. 14-methyl-trans-hexa-dec-2-enoyl-ACPNAD+ oxidoreductase (A-specific), EC 1.3.1.9
   14-methyl-trans-hexa-dec-2-enoyl-ACP + H+ + NADH -> 14-methyl-hexa-decanoyl-ACP + NAD+  (cytosol)
   Genes: Enterobacter_ludwigii_UW5__.RAST.CDS.2932

20. 12-methyl-trans-tetra-dec-2-enoyl-ACPNAD+ oxidoreductase (A-specific), EC 1.3.1.9
   12-methyl-trans-tetra-dec-2-enoyl-ACP + H+ + NADH -> 12-methyl-tetra-decanoyl-ACP + NAD+  (cytosol)
   Genes: Enterobacter_ludwigii_UW5__.RAST.CDS.2932

21. 11-methyl-dodecanoyl-ACPmalonyl-[acyl-carrier-protein] C-acyltransferase (decarboxylating), EC 2.3.1.41
   11-methyl-dodecanoyl-ACP + H+ + Malonyl-[acyl-carrier protein] -> 13-methyl-3-oxo-tetra-decanoyl-ACP + acyl carrier protein + CO2  (cytosol)
   Genes: Enterobacter_ludwigii_UW5__.RAST.CDS.2148 and Enterobacter_ludwigii_UW5__.RAST.CDS.2152

22. 13-methyl-3-oxo-tetra-decanoyl-ACPNADP+ oxidoreductase, EC 1.1.1.100
   13-methyl-3-oxo-tetra-decanoyl-ACP + H+ + NADPH <-> 13-methyl-3-hydroxy-tetra-decanoyl-ACP + NADP+  (cytosol)
   Genes: Enterobacter_ludwigii_UW5__.RAST.CDS.2799 or Enterobacter_ludwigii_UW5__.RAST.CDS.2578 or Enterobacter_ludwigii_UW5__.RAST.CDS.2150 or Enterobacter_ludwigii_UW5__.RAST.CDS.2672 or Enterobacter_ludwigii_UW5__.RAST.CDS.1567 or Enterobacter_ludwigii_UW5__.RAST.CDS.3995 or Enterobacter_ludwigii_UW5__.RAST.CDS.2993 or Enterobacter_ludwigii_UW5__.RAST.CDS.1545

23. 13-methyl-3-hydroxy-tetra-decanoyl-ACP hydro-lyase, EC 4.2.1.59
   13-methyl-3-hydroxy-tetra-decanoyl-ACP -> 13-methyl-trans-tetra-dec-2-enoyl-ACP + H2O  (cytosol)

24. 13mtmrs2eACP[c][e]:nad[c]P+ oxidoreductase (A-specific), EC 1.3.1.10
   13-methyl-trans-tetra-dec-2-enoyl-ACP + H+ + NADPH -> 13-methyl-tetra-decanoyl-ACP + NADP+  (cytosol)
   Genes: Enterobacter_ludwigii_UW5__.RAST.CDS.2576

25. 13-methyl-tetra-decanoyl-ACPmalonyl-[acyl-carrier-protein] C-acyltransferase (decarboxylating), EC 2.3.1.41
   13-methyl-tetra-decanoyl-ACP + H+ + Malonyl-[acyl-carrier protein] -> 15-methyl-3-oxo-hexa-decanoyl-ACP + acyl carrier protein + CO2  (cytosol)
   Genes: Enterobacter_ludwigii_UW5__.RAST.CDS.2148 and Enterobacter_ludwigii_UW5__.RAST.CDS.2152

26. 15-methyl-3-oxo-hexa-decanoyl-ACPNADP+ oxidoreductase, EC 1.1.1.100
   15-methyl-3-oxo-hexa-decanoyl-ACP + H+ + NADPH <-> 15-methyl-3-hydroxy-hexa-decanoyl-ACP + NADP+  (cytosol)
   Genes: Enterobacter_ludwigii_UW5__.RAST.CDS.2672 or Enterobacter_ludwigii_UW5__.RAST.CDS.2150 or Enterobacter_ludwigii_UW5__.RAST.CDS.1567 or Enterobacter_ludwigii_UW5__.RAST.CDS.3995 or Enterobacter_ludwigii_UW5__.RAST.CDS.2993 or Enterobacter_ludwigii_UW5__.RAST.CDS.1545 or Enterobacter_ludwigii_UW5__.RAST.CDS.2799 or Enterobacter_ludwigii_UW5__.RAST.CDS.2578

27. 15-methyl-3-hydroxy-hexa-decanoyl-ACP hydro-lyase, EC 4.2.1.59
   15-methyl-3-hydroxy-hexa-decanoyl-ACP -> 15-methyl-trans-hexa-dec-2-enoyl-ACP + H2O  (cytosol)

28. 15mtpalm2eACP[c][e]:nad[c]P+ oxidoreductase (A-specific), EC 1.3.1.10
   15-methyl-trans-hexa-dec-2-enoyl-ACP + H+ + NADPH -> 15-methyl-hexa-decanoyl-ACP + NADP+  (cytosol)
   Genes: Enterobacter_ludwigii_UW5__.RAST.CDS.2576

29. 15-methyl-trans-hexa-dec-2-enoyl-ACPNAD+ oxidoreductase (A-specific), EC 1.3.1.9
   15-methyl-trans-hexa-dec-2-enoyl-ACP + H+ + NADH -> 15-methyl-hexa-decanoyl-ACP + NAD+  (cytosol)
   Genes: Enterobacter_ludwigii_UW5__.RAST.CDS.2932

30. 13-methyl-trans-tetra-dec-2-enoyl-ACPNAD+ oxidoreductase (A-specific), EC 1.3.1.9
   13-methyl-trans-tetra-dec-2-enoyl-ACP + H+ + NADH -> 13-methyl-tetra-decanoyl-ACP + NAD+  (cytosol)
   Genes: Enterobacter_ludwigii_UW5__.RAST.CDS.2932

31. 12-methyl-tridecanoyl-ACPmalonyl-[acyl-carrier-protein] C-acyltransferase (decarboxylating), EC 2.3.1.41
   12-methyl-tridecanoyl-ACP + H+ + Malonyl-[acyl-carrier protein] -> 14-methyl-3-oxo-pentadecanoyl-ACP + acyl carrier protein + CO2  (cytosol)
   Genes: Enterobacter_ludwigii_UW5__.RAST.CDS.2148 and Enterobacter_ludwigii_UW5__.RAST.CDS.2152

32. 14-methyl-3-oxo-pentadecanoyl-ACPNADP+ oxidoreductase, EC 1.1.1.100
   14-methyl-3-oxo-pentadecanoyl-ACP + H+ + NADPH <-> 14-methyl-3-hydroxy-pentadecanoyl-ACP + NADP+  (cytosol)
   Genes: Enterobacter_ludwigii_UW5__.RAST.CDS.2578 or Enterobacter_ludwigii_UW5__.RAST.CDS.2799 or Enterobacter_ludwigii_UW5__.RAST.CDS.3995 or Enterobacter_ludwigii_UW5__.RAST.CDS.2993 or Enterobacter_ludwigii_UW5__.RAST.CDS.1545 or Enterobacter_ludwigii_UW5__.RAST.CDS.2150 or Enterobacter_ludwigii_UW5__.RAST.CDS.2672 or Enterobacter_ludwigii_UW5__.RAST.CDS.1567

33. 3-oxoacyl-[acyl-carrier-protein] synthase (n-C16:0), EC 2.3.1.41
   H+ + Malonyl-[acyl-carrier protein] + Myristoyl-ACP (n-C14:0ACP) -> 3-Oxohexadecanoyl-[acyl-carrier protein] + acyl carrier protein + CO2  (cytosol)
   Genes: (Enterobacter_ludwigii_UW5__.RAST.CDS.2152 and Enterobacter_ludwigii_UW5__.RAST.CDS.2148) or Enterobacter_ludwigii_UW5__.RAST.CDS.3724

34. 3-oxoacyl-[acyl-carrier-protein] reductase (n-C16:0), EC 1.1.1.100
   3-Oxohexadecanoyl-[acyl-carrier protein] + H+ + NADPH <-> R-3-hydroxypalmitoyl-[acyl-carrier protein] + NADP+  (cytosol)
   Genes: Enterobacter_ludwigii_UW5__.RAST.CDS.2799 or Enterobacter_ludwigii_UW5__.RAST.CDS.2578 or Enterobacter_ludwigii_UW5__.RAST.CDS.1567 or Enterobacter_ludwigii_UW5__.RAST.CDS.2150 or Enterobacter_ludwigii_UW5__.RAST.CDS.2672 or Enterobacter_ludwigii_UW5__.RAST.CDS.1545 or Enterobacter_ludwigii_UW5__.RAST.CDS.2993 or Enterobacter_ludwigii_UW5__.RAST.CDS.3995

35. 3-oxoacyl-[acyl-carrier-protein] synthase (n-C18:0), EC 2.3.1.41
   H+ + Malonyl-[acyl-carrier protein] + Palmitoyl-ACP (n-C16:0ACP) -> 3-Oxooctadecanoyl-[acyl-carrier protein] + acyl carrier protein + CO2  (cytosol)
   Genes: Enterobacter_ludwigii_UW5__.RAST.CDS.2152 and Enterobacter_ludwigii_UW5__.RAST.CDS.2148

36. 3-oxoacyl-[acyl-carrier-protein] reductase (n-C18:0), EC 1.1.1.100
   3-Oxooctadecanoyl-[acyl-carrier protein] + H+ + NADPH <-> (R)-3-Hydroxyoctadecanoyl-[acyl-carrier protein] + NADP+  (cytosol)
   Genes: Enterobacter_ludwigii_UW5__.RAST.CDS.2150 or Enterobacter_ludwigii_UW5__.RAST.CDS.2672 or Enterobacter_ludwigii_UW5__.RAST.CDS.1567 or Enterobacter_ludwigii_UW5__.RAST.CDS.3995 or Enterobacter_ludwigii_UW5__.RAST.CDS.1545 or Enterobacter_ludwigii_UW5__.RAST.CDS.2993 or Enterobacter_ludwigii_UW5__.RAST.CDS.2799 or Enterobacter_ludwigii_UW5__.RAST.CDS.2578

37. 2-methylpropionyl-ACPmalonyl-[acyl-carrier-protein] C-acyltransferase (decarboxylating), EC 2.3.1.41
   2-methylpropionyl-ACP,isobutyryl-ACP + H+ + Malonyl-[acyl-carrier protein] -> 4-methyl-3-oxo-pentanoyl-ACP + acyl carrier protein + CO2  (cytosol)
   Genes: Enterobacter_ludwigii_UW5__.RAST.CDS.2152 and Enterobacter_ludwigii_UW5__.RAST.CDS.2148

38. 4-methyl-3-oxo-pentanoyl-ACPNADP+ oxidoreductase, EC 1.1.1.100
   4-methyl-3-oxo-pentanoyl-ACP + H+ + NADPH <-> 4-methyl-3-hydroxy-pentanoyl-ACP + NADP+  (cytosol)
   Genes: Enterobacter_ludwigii_UW5__.RAST.CDS.1545 or Enterobacter_ludwigii_UW5__.RAST.CDS.2993 or Enterobacter_ludwigii_UW5__.RAST.CDS.3995 or Enterobacter_ludwigii_UW5__.RAST.CDS.1567 or Enterobacter_ludwigii_UW5__.RAST.CDS.2672 or Enterobacter_ludwigii_UW5__.RAST.CDS.2150 or Enterobacter_ludwigii_UW5__.RAST.CDS.2578 or Enterobacter_ludwigii_UW5__.RAST.CDS.2799

39. 3-methylbutanoyl-ACPmalonyl-[acyl-carrier-protein] C-acyltransferase (decarboxylating), EC 2.3.1.41
   3-methylbutanoyl-ACP,isovaleryl-ACP + H+ + Malonyl-[acyl-carrier protein] -> 5-methyl-3-oxo-hexanoyl-ACP + acyl carrier protein + CO2  (cytosol)
   Genes: Enterobacter_ludwigii_UW5__.RAST.CDS.2152 and Enterobacter_ludwigii_UW5__.RAST.CDS.2148

40. 5-methyl-3-oxo-hexanoyl-ACPNADP+ oxidoreductase, EC 1.1.1.100
   5-methyl-3-oxo-hexanoyl-ACP + H+ + NADPH <-> 5-methyl-3-hydroxy-hexanoyl-ACP + NADP+  (cytosol)
   Genes: Enterobacter_ludwigii_UW5__.RAST.CDS.2993 or Enterobacter_ludwigii_UW5__.RAST.CDS.1545 or Enterobacter_ludwigii_UW5__.RAST.CDS.3995 or Enterobacter_ludwigii_UW5__.RAST.CDS.1567 or Enterobacter_ludwigii_UW5__.RAST.CDS.2150 or Enterobacter_ludwigii_UW5__.RAST.CDS.2672 or Enterobacter_ludwigii_UW5__.RAST.CDS.2578 or Enterobacter_ludwigii_UW5__.RAST.CDS.2799

41. 5-methyl-3-hydroxy-hexanoyl-ACP hydro-lyase, EC 4.2.1.59
   5-methyl-3-hydroxy-hexanoyl-ACP -> 5-methyl-trans-hex-2-enoyl-ACP + H2O  (cytosol)

42. 5mthex2eACP[c][e]:nad[c]P+ oxidoreductase (A-specific), EC 1.3.1.10
   5-methyl-trans-hex-2-enoyl-ACP + H+ + NADPH -> 5-methyl-hexanoyl-ACP + NADP+  (cytosol)
   Genes: Enterobacter_ludwigii_UW5__.RAST.CDS.2576

43. 5-methyl-hexanoyl-ACPmalonyl-[acyl-carrier-protein] C-acyltransferase (decarboxylating), EC 2.3.1.41
   5-methyl-hexanoyl-ACP + H+ + Malonyl-[acyl-carrier protein] -> 7-methyl-3-oxo-octanoyl-ACP + acyl carrier protein + CO2  (cytosol)
   Genes: Enterobacter_ludwigii_UW5__.RAST.CDS.2152 and Enterobacter_ludwigii_UW5__.RAST.CDS.2148

44. 7-methyl-3-oxo-octanoyl-ACPNADP+ oxidoreductase, EC 1.1.1.100
   7-methyl-3-oxo-octanoyl-ACP + H+ + NADPH <-> 7-methyl-3-hydroxy-octanoyl-ACP + NADP+  (cytosol)
   Genes: Enterobacter_ludwigii_UW5__.RAST.CDS.2578 or Enterobacter_ludwigii_UW5__.RAST.CDS.2799 or Enterobacter_ludwigii_UW5__.RAST.CDS.3995 or Enterobacter_ludwigii_UW5__.RAST.CDS.2993 or Enterobacter_ludwigii_UW5__.RAST.CDS.1545 or Enterobacter_ludwigii_UW5__.RAST.CDS.2672 or Enterobacter_ludwigii_UW5__.RAST.CDS.2150 or Enterobacter_ludwigii_UW5__.RAST.CDS.1567

45. 7-methyl-3-hydroxy-octanoyl-ACP hydro-lyase, EC 4.2.1.59
   7-methyl-3-hydroxy-octanoyl-ACP -> 7-methyl-trans-oct-2-enoyl-ACP + H2O  (cytosol)

46. 7mtoct2eACP[c][e]:nad[c]P+ oxidoreductase (A-specific), EC 1.3.1.10
   7-methyl-trans-oct-2-enoyl-ACP + H+ + NADPH -> 7-methyl-octanoyl-ACP + NADP+  (cytosol)
   Genes: Enterobacter_ludwigii_UW5__.RAST.CDS.2576

47. 7-methyl-octanoyl-ACPmalonyl-[acyl-carrier-protein] C-acyltransferase (decarboxylating), EC 2.3.1.41
   7-methyl-octanoyl-ACP + H+ + Malonyl-[acyl-carrier protein] -> 9-methyl-3-oxo-decanoyl-ACP + acyl carrier protein + CO2  (cytosol)
   Genes: Enterobacter_ludwigii_UW5__.RAST.CDS.2152 and Enterobacter_ludwigii_UW5__.RAST.CDS.2148

48. 9-methyl-3-oxo-decanoyl-ACPNADP+ oxidoreductase, EC 1.1.1.100
   9-methyl-3-oxo-decanoyl-ACP + H+ + NADPH <-> 9-methyl-3-hydroxy-decanoyl-ACP + NADP+  (cytosol)
   Genes: Enterobacter_ludwigii_UW5__.RAST.CDS.2578 or Enterobacter_ludwigii_UW5__.RAST.CDS.2799 or Enterobacter_ludwigii_UW5__.RAST.CDS.3995 or Enterobacter_ludwigii_UW5__.RAST.CDS.2993 or Enterobacter_ludwigii_UW5__.RAST.CDS.1545 or Enterobacter_ludwigii_UW5__.RAST.CDS.2672 or Enterobacter_ludwigii_UW5__.RAST.CDS.2150 or Enterobacter_ludwigii_UW5__.RAST.CDS.1567

49. 9-methyl-3-hydroxy-decanoyl-ACP hydro-lyase, EC 4.2.1.59
   9-methyl-3-hydroxy-decanoyl-ACP -> 9-methyl-trans-dec-2-enoyl-ACP + H2O  (cytosol)

50. 9mtdec2eACP[c][e]:nad[c]P+ oxidoreductase (A-specific, EC 1.3.1.10
   9-methyl-trans-dec-2-enoyl-ACP + H+ + NADPH -> 9-methyl-decanoyl-ACP + NADP+  (cytosol)
   Genes: Enterobacter_ludwigii_UW5__.RAST.CDS.2576

51. 9-methyl-decanoyl-ACPmalonyl-[acyl-carrier-protein] C-acyltransferase (decarboxylating), EC 2.3.1.41
   9-methyl-decanoyl-ACP + H+ + Malonyl-[acyl-carrier protein] -> 11-methyl-3-oxo-dodecanoyl-ACP + acyl carrier protein + CO2  (cytosol)
   Genes: Enterobacter_ludwigii_UW5__.RAST.CDS.2152 and Enterobacter_ludwigii_UW5__.RAST.CDS.2148

52. 11-methyl-3-oxo-dodecanoyl-ACPNADP+ oxidoreductase, EC 1.1.1.100
   11-methyl-3-oxo-dodecanoyl-ACP + H+ + NADPH <-> 11-methyl-3-hydroxy-dodecanoyl-ACP + NADP+  (cytosol)
   Genes: Enterobacter_ludwigii_UW5__.RAST.CDS.2578 or Enterobacter_ludwigii_UW5__.RAST.CDS.2799 or Enterobacter_ludwigii_UW5__.RAST.CDS.3995 or Enterobacter_ludwigii_UW5__.RAST.CDS.2993 or Enterobacter_ludwigii_UW5__.RAST.CDS.1545 or Enterobacter_ludwigii_UW5__.RAST.CDS.2150 or Enterobacter_ludwigii_UW5__.RAST.CDS.2672 or Enterobacter_ludwigii_UW5__.RAST.CDS.1567

53. 11-methyl-3-hydroxy-dodecanoyl-ACP hydro-lyase, EC 4.2.1.59
   11-methyl-3-hydroxy-dodecanoyl-ACP -> 11-methyl-trans-dodec-2-enoyl-ACP + H2O  (cytosol)

54. 11mtddec2eACP[c][e]:nad[c]P+ oxidoreductase (A-specific), EC 1.3.1.10
   11-methyl-trans-dodec-2-enoyl-ACP + H+ + NADPH -> 11-methyl-dodecanoyl-ACP + NADP+  (cytosol)
   Genes: Enterobacter_ludwigii_UW5__.RAST.CDS.2576

55. 11-methyl-trans-dodec-2-enoyl-ACPNAD+ oxidoreductase (A-specific), EC 1.3.1.9
   11-methyl-trans-dodec-2-enoyl-ACP + H+ + NADH -> 11-methyl-dodecanoyl-ACP + NAD+  (cytosol)
   Genes: Enterobacter_ludwigii_UW5__.RAST.CDS.2932

56. 9-methyl-trans-dec-2-enoyl-ACPNAD+ oxidoreductase (A-specific), EC 1.3.1.9
   9-methyl-trans-dec-2-enoyl-ACP + H+ + NADH -> 9-methyl-decanoyl-ACP + NAD+  (cytosol)
   Genes: Enterobacter_ludwigii_UW5__.RAST.CDS.2932

57. 7-methyl-trans-oct-2-enoyl-ACPNAD+ oxidoreductase (A-specific), EC 1.3.1.9
   7-methyl-trans-oct-2-enoyl-ACP + H+ + NADH -> 7-methyl-octanoyl-ACP + NAD+  (cytosol)
   Genes: Enterobacter_ludwigii_UW5__.RAST.CDS.2932

58. 5-methyl-trans-hex-2-enoyl-ACPNAD+ oxidoreductase (A-specific), EC 1.3.1.9
   5-methyl-trans-hex-2-enoyl-ACP + H+ + NADH -> 5-methyl-hexanoyl-ACP + NAD+  (cytosol)
   Genes: Enterobacter_ludwigii_UW5__.RAST.CDS.2932

59. 4-methyl-3-oxo-hexanoyl-ACPmalonyl-[acyl-carrier-protein] C-acyltransferase (decarboxylating), EC 2.3.1.41
   2-methylbutanoyl-ACP,2-methylbutyryl-ACP + H+ + Malonyl-[acyl-carrier protein] -> 4-methyl-3-oxo-hexanoyl-ACP + acyl carrier protein + CO2  (cytosol)
   Genes: Enterobacter_ludwigii_UW5__.RAST.CDS.2152 and Enterobacter_ludwigii_UW5__.RAST.CDS.2148

60. 4-methyl-3-oxo-hexanoyl-ACPNADP+ oxidoreductase, EC 1.1.1.100
   4-methyl-3-oxo-hexanoyl-ACP + H+ + NADPH <-> 4-methyl-3-hydroxy-hexanoyl-ACP + NADP+  (cytosol)
   Genes: Enterobacter_ludwigii_UW5__.RAST.CDS.2672 or Enterobacter_ludwigii_UW5__.RAST.CDS.2150 or Enterobacter_ludwigii_UW5__.RAST.CDS.1567 or Enterobacter_ludwigii_UW5__.RAST.CDS.3995 or Enterobacter_ludwigii_UW5__.RAST.CDS.2993 or Enterobacter_ludwigii_UW5__.RAST.CDS.1545 or Enterobacter_ludwigii_UW5__.RAST.CDS.2799 or Enterobacter_ludwigii_UW5__.RAST.CDS.2578

61. 4-methyl-3-hydroxy-hexanoyl-ACP hydro-lyase, EC 4.2.1.59
   4-methyl-3-hydroxy-hexanoyl-ACP -> 4-methyl-trans-hex-2-enoyl-ACP + H2O  (cytosol)

62. 4mthex2eACP[c][e]:nad[c]P+ oxidoreductase (A-specific), EC 1.3.1.10
   4-methyl-trans-hex-2-enoyl-ACP + H+ + NADPH -> 4-methyl-hexanoyl-ACP + NADP+  (cytosol)
   Genes: Enterobacter_ludwigii_UW5__.RAST.CDS.2576

63. 4-methyl-hexanoyl-ACPmalonyl-[acyl-carrier-protein] C-acyltransferase (decarboxylating), EC 2.3.1.41
   4-methyl-hexanoyl-ACP + H+ + Malonyl-[acyl-carrier protein] -> 6-methyl-3-oxo-octanoyl-ACP + acyl carrier protein + CO2  (cytosol)
   Genes: Enterobacter_ludwigii_UW5__.RAST.CDS.2148 and Enterobacter_ludwigii_UW5__.RAST.CDS.2152

64. 6-methyl-3-oxo-octanoyl-ACPNADP+ oxidoreductase, EC 1.1.1.100
   6-methyl-3-oxo-octanoyl-ACP + H+ + NADPH <-> 6-methyl-3-hydroxy-octanoyl-ACP + NADP+  (cytosol)
   Genes: Enterobacter_ludwigii_UW5__.RAST.CDS.2799 or Enterobacter_ludwigii_UW5__.RAST.CDS.2578 or Enterobacter_ludwigii_UW5__.RAST.CDS.1567 or Enterobacter_ludwigii_UW5__.RAST.CDS.2672 or Enterobacter_ludwigii_UW5__.RAST.CDS.2150 or Enterobacter_ludwigii_UW5__.RAST.CDS.1545 or Enterobacter_ludwigii_UW5__.RAST.CDS.2993 or Enterobacter_ludwigii_UW5__.RAST.CDS.3995

65. 6-methyl-3-hydroxy-octanoyl-ACP hydro-lyase, EC 4.2.1.59
   6-methyl-3-hydroxy-octanoyl-ACP -> 6-methyl-trans-oct-2-enoyl-ACP + H2O  (cytosol)

Subsystem: Fatty acid synthesis